# Circadian rhythm - fly - Mus caroli (Ryukyu mouse)
KEGG pathway mcal04711
Organism: Mus caroli (Ryukyu mouse) (Eukaryotes > Animals > Mammals > Rodents)
Projected from a reference pathway through KEGG orthologs, so not all of it need apply to this organism.
Class: Organismal Systems > Environmental adaptation

Circadian rhythm is an internal biological clock, which enables to sustain an approximately 24-hour rhythm in the absence of environmental cues. In the fruit fly Drosophila melanogaster, seven genes that contribute to the central clock function are known: period (per), timeless (tim), Clock (Clk), cycle (cyc), vrille (vri), double-time (dbt), and shaggy (sgg). The core of the circadian clock consists of molecular feedback loops where per and tim gene products (PER and TIM proteins) eventually turn off their own transcription. The CLK/CYC heterodimer activates transcription of per and tim genes, while the PER and TIM repressor proteins accumulate in the cytoplasm. After nuclear entry of PER and TIM, transcription is inhibited by direct binding of the PER/TIM heterodimer to the CLK/CYC heterodimer. This shutoff lasts until the PER and TIM proteins are degraded allowing a new round of transcription to occur.

Interactions and regulation (reference wiring, genes placed by orthology):
  Csnk1e phosphorylates Per2.
  Per2 activates the complex of Csnk1e + Per2.
  The complex of Csnk1e + Per2 changes state to the complex of Csnk1e + Per2.
  The complex of Csnk1e + Per2 changes state to the complex of Csnk1e + Per2.
  The complex of Csnk1e + Per2 inhibits the complex of Bmal1 + Clock.
  The complex of Bmal1 + Clock induces expression of Per2 and Hlf.
  Hlf induces expression of Clock and Bmal1.
  The complex of Lsm12 + Atxn2/Atxn2l indirectly activates Per2.

Genes:
  Clock (110294104): circadian locomoter output cycles protein kaput isoform X1 [K02223; EC 2.3.1.48]
  Bmal1 (110297411): aryl hydrocarbon receptor nuclear translocator-like protein 1 isoform X3 [K02296]
  Per2 (110291004): period circadian protein 2 [K02633]
  Gsk3b (110311365): glycogen synthase kinase-3 beta isoform X2 [K03083; EC 2.7.11.26]
  Csnk1e (110310208): casein kinase I isoform X1 [K08960; EC 2.7.11.1]
  Hlf (110305352): hepatic leukemia factor isoform X1 [K09057]
  Atxn2 (110293837): ataxin-2 [K23625]
  Atxn2l (110299200): ataxin-2 [K23625]
  Lsm12 (110305105): protein LSM12 [K23643]
